# Aminoacyl-tRNA biosynthesis - Cupriavidus metallidurans
KEGG pathway rme00970
Organism: Cupriavidus metallidurans (Prokaryotes > Bacteria > Betaproteobacteria > Cupriavidus)
The steps and any description are KEGG's general ones. This genome's genes are matched to them by orthology.
Class: Genetic Information Processing > Translation

[Reactions]
* L-Tyrosine => L-Tyrosyl-tRNA(Tyr). ATP + L-Tyrosine + tRNA(Tyr) <=> AMP + Diphosphate + L-Tyrosyl-tRNA(Tyr) (R02918, EC 6.1.1.1). Catalysed by tyrosyl-tRNA synthetase: tyrS (Rmet_0417).
* L-Alanine => L-Alanyl-tRNA. ATP + L-Alanine + tRNA(Ala) <=> AMP + Diphosphate + L-Alanyl-tRNA (R03038, EC 6.1.1.7). Catalysed by alanyl-tRNA synthetase: alaS (Rmet_0831).
* L-Arginine => L-Arginyl-tRNA(Arg). ATP + L-Arginine + tRNA(Arg) <=> AMP + Diphosphate + L-Arginyl-tRNA(Arg) (R03646, EC 6.1.1.19). Catalysed by arginyl-tRNA synthetase: argS (Rmet_0096).
* L-Asparaginyl-tRNA(Asn) => L-Aspartyl-tRNA(Asn). L-Asparaginyl-tRNA(Asn) + L-Glutamate + Orthophosphate + ADP <=> L-Aspartyl-tRNA(Asn) + L-Glutamine + ATP + H2O (R04212, EC 6.3.5.6). Catalysed by aspartyl-tRNA(Asn)/glutamyl-tRNA(Gln) amidotransferase subunit A: gatA1 (Rmet_0049), gatA (Rmet_1770), Rmet_1873, gatA3 (Rmet_1927); aspartyl-tRNA(Asn)/glutamyl-tRNA(Gln) amidotransferase subunit B: gatB (Rmet_0046); aspartyl-tRNA(Asn)/glutamyl-tRNA(Gln) amidotransferase subunit C: gatC (Rmet_0050).
* L-Cysteine => L-Cysteinyl-tRNA(Cys). ATP + L-Cysteine + tRNA(Cys) <=> AMP + Diphosphate + L-Cysteinyl-tRNA(Cys) (R03650, EC 6.1.1.16). Catalysed by cysteinyl-tRNA synthetase: cysS (Rmet_1085), cysS (Rmet_1100).
* L-Glutamine => Glutaminyl-tRNA. ATP + L-Glutamine + tRNA(Gln) <=> AMP + Diphosphate + Glutaminyl-tRNA (R03652, EC 6.1.1.18). Catalysed by glutaminyl-tRNA synthetase: glnS (Rmet_0818).
* Glutaminyl-tRNA => L-Glutamyl-tRNA(Gln). Glutaminyl-tRNA + L-Glutamate + Orthophosphate + ADP <=> L-Glutamyl-tRNA(Gln) + L-Glutamine + ATP + H2O (R03905, EC 6.3.5.7). Catalysed by aspartyl-tRNA(Asn)/glutamyl-tRNA(Gln) amidotransferase subunit A: gatA1, gatA, Rmet_1873, gatA3; aspartyl-tRNA(Asn)/glutamyl-tRNA(Gln) amidotransferase subunit B: gatB; aspartyl-tRNA(Asn)/glutamyl-tRNA(Gln) amidotransferase subunit C: gatC.
* Glycine => Glycyl-tRNA(Gly). ATP + Glycine + tRNA(Gly) <=> AMP + Diphosphate + Glycyl-tRNA(Gly) (R03654, EC 6.1.1.14). Catalysed by glycyl-tRNA synthetase alpha chain: glyQ (Rmet_0448); glycyl-tRNA synthetase beta chain: glyS (Rmet_0446).
* L-Histidine => L-Histidyl-tRNA(His). ATP + L-Histidine + tRNA(His) <=> AMP + Diphosphate + L-Histidyl-tRNA(His) (R03655, EC 6.1.1.21). Catalysed by histidyl-tRNA synthetase: hisS (Rmet_2105).
* L-Isoleucine => L-Isoleucyl-tRNA(Ile). ATP + L-Isoleucine + tRNA(Ile) <=> AMP + Diphosphate + L-Isoleucyl-tRNA(Ile) (R03656, EC 6.1.1.5). Catalysed by isoleucyl-tRNA synthetase: ileS (Rmet_2885).
* L-Leucine => L-Leucyl-tRNA. ATP + L-Leucine + tRNA(Leu) <=> AMP + Diphosphate + L-Leucyl-tRNA (R03657, EC 6.1.1.4). Catalysed by leucyl-tRNA synthetase: leuS (Rmet_2973).
* L-Lysine => L-Lysyl-tRNA. ATP + L-Lysine + tRNA(Lys) <=> AMP + Diphosphate + L-Lysyl-tRNA (R03658, EC 6.1.1.6). Catalysed by lysyl-tRNA synthetase, class II: lysS (Rmet_1034).
* L-Methionine => L-Methionyl-tRNA. ATP + L-Methionine + tRNA(Met) <=> AMP + Diphosphate + L-Methionyl-tRNA (R03659, EC 6.1.1.10). Catalysed by methionyl-tRNA synthetase: metG (Rmet_2769).
* L-Methionyl-tRNA + 10-Formyltetrahydrofolate <=> Tetrahydrofolate + N-Formylmethionyl-tRNA (R03940, EC 2.1.2.9). Catalysed by methionyl-tRNA formyltransferase: fmt (Rmet_3564), Rmet_4591.
* L-Phenylalanine => L-Phenylalanyl-tRNA(Phe). ATP + L-Phenylalanine + tRNA(Phe) <=> AMP + Diphosphate + L-Phenylalanyl-tRNA(Phe) (R03660, EC 6.1.1.20). Catalysed by phenylalanyl-tRNA synthetase alpha chain: pheS (Rmet_1164); phenylalanyl-tRNA synthetase beta chain: pheT (Rmet_1165).
* L-Proline => L-Prolyl-tRNA(Pro). ATP + L-Proline + tRNA(Pro) <=> AMP + Diphosphate + L-Prolyl-tRNA(Pro) (R03661, EC 6.1.1.15). Catalysed by prolyl-tRNA synthetase: proS (Rmet_3100).
* L-Serine => L-Seryl-tRNA(Ser). ATP + L-Serine + tRNA(Ser) <=> AMP + Diphosphate + L-Seryl-tRNA(Ser) (R03662, EC 6.1.1.11). Catalysed by seryl-tRNA synthetase: serS (Rmet_0695).
* L-Threonine => L-Threonyl-tRNA(Thr). ATP + L-Threonine + tRNA(Thr) <=> AMP + Diphosphate + L-Threonyl-tRNA(Thr) (R03663, EC 6.1.1.3). Catalysed by threonyl-tRNA synthetase: thrS (Rmet_1160).
* L-Tryptophan => L-Tryptophanyl-tRNA(Trp). ATP + L-Tryptophan + tRNA(Trp) <=> AMP + Diphosphate + L-Tryptophanyl-tRNA(Trp) (R03664, EC 6.1.1.2). Catalysed by tryptophanyl-tRNA synthetase: trpS (Rmet_0440).
* L-Valine => L-Valyl-tRNA(Val). ATP + L-Valine + tRNA(Val) <=> AMP + Diphosphate + L-Valyl-tRNA(Val) (R03665, EC 6.1.1.9). Catalysed by valyl-tRNA synthetase: valS (Rmet_2630).
* L-Aspartate => L-Aspartyl-tRNA(Asp). tRNA(Asp) + L-Aspartate + ATP <=> L-Aspartyl-tRNA(Asp) + Diphosphate + AMP (R05577, EC 6.1.1.12). Catalysed by aspartyl-tRNA synthetase: aspS (Rmet_0378).
* L-Glutamate => L-Glutamyl-tRNA(Glu). tRNA(Glu) + L-Glutamate + ATP <=> L-Glutamyl-tRNA(Glu) + Diphosphate + AMP (R05578, EC 6.1.1.17). Catalysed by glutamyl-tRNA synthetase: gltX (Rmet_2140).
* L-Serine => L-Seryl-tRNA(Sec). ATP + L-Serine + tRNA(Sec) <=> AMP + Diphosphate + L-Seryl-tRNA(Sec) (R08218, EC 6.1.1.11). Catalysed by seryl-tRNA synthetase: serS.

[Other genes on the map]
* Rmet_R0029: tRNA-Ala [K14218]
* Rmet_R0032: tRNA-Ala [K14218]
* Rmet_R0052: tRNA-Ala [K14218]
* Rmet_R0062: tRNA-Ala [K14218]
* Rmet_R0065: tRNA-Ala [K14218]
* tRNA-A (Rmet_R0072): tRNA-Ala [K14218]
* Rmet_R0077: tRNA-Ala [K14218]
* Rmet_R0009: tRNA-Arg [K14219]
* Rmet_R0033: tRNA-Arg [K14219]
* Rmet_R0042: tRNA-Arg [K14219]
* Rmet_R0066: tRNA-Arg [K14219]
* Rmet_R0081: tRNA-Arg [K14219]
* Rmet_R0041: tRNA-Asn [K14220]
* Rmet_R0020: tRNA-Asp [K14221]
* Rmet_R0027: tRNA-Asp [K14221]
* Rmet_R0030: tRNA-Asp [K14221]
* Rmet_R0002: tRNA-Cys [K14222]
* Rmet_R0038: tRNA-Cys [K14222]
* Rmet_R0003: tRNA-Gln [K14223]
* Rmet_R0028: tRNA-Glu [K14224]
* Rmet_R0031: tRNA-Glu [K14224]
* Rmet_R0039: tRNA-Gly [K14225]
* Rmet_R0040: tRNA-Gly [K14225]
* Rmet_R0046: tRNA-Gly [K14225]
* Rmet_R0058: tRNA-Gly [K14225]
* Rmet_R0023: tRNA-His [K14226]
* Rmet_R0053: tRNA-Ile [K14227]
* Rmet_R0063: tRNA-Ile [K14227]
* tRNA-I (Rmet_R0071): tRNA-Ile [K14227]
* Rmet_R0076: tRNA-Ile [K14227]
* Rmet_R0013: tRNA-Leu [K14228]
* Rmet_R0022: tRNA-Leu [K14228]
* Rmet_R0025: tRNA-Leu [K14228]
* Rmet_R0037: tRNA-Leu [K14228]
* Rmet_R0048: tRNA-Leu [K14228]
* Rmet_R0082: tRNA-Leu [K14228]
* Rmet_R0086: tRNA-Leu [K14228]
* Rmet_R0017: tRNA-Lys [K14229]
* Rmet_R0018: tRNA-Lys [K14229]
* Rmet_R0045: tRNA-Lys [K14229]
* Rmet_R0005: tRNA-Met [K14230]
* Rmet_R0010: tRNA-Met [K14230]
* Rmet_R0019: tRNA-Met [K14230]
* Rmet_R0024: tRNA-Met [K14230]
* Rmet_R0044: tRNA-Met [K14230]
* Rmet_R0069: tRNA-Phe [K14231]
* Rmet_R0016: tRNA-Pro [K14232]
* Rmet_R0034: tRNA-Pro [K14232]
* Rmet_R0049: tRNA-Pro [K14232]
* Rmet_R0006: tRNA-Ser [K14233]
* Rmet_R0008: tRNA-Ser [K14233]
* Rmet_R0014: tRNA-Ser [K14233]
* Rmet_R0036: tRNA-Ser [K14233]
* Rmet_R0011: tRNA-Thr [K14234]
* Rmet_R0055: tRNA-Thr [K14234]
* Rmet_R0057: tRNA-Thr [K14234]
* Rmet_R0056: tRNA-Trp [K14235]
* Rmet_R0059: tRNA-Tyr [K14236]
* Rmet_R0015: tRNA-Val [K14237]
* Rmet_R0021: tRNA-Val [K14237]
* Rmet_R0035: tRNA-Val [K14237]
* Rmet_R0080: tRNA-Val [K14237]
